A KEGG organism pathway
Organism: Dermatophilus congolensis (Prokaryotes > Bacteria > Actinomycetota > Dermatophilus)
Derived from the reference map by orthology, which does not show that the pathway is active here.

Reaction sequence 1 (genes listed for only part of it)
1. D-Ribulose 5-phosphate + Formaldehyde => D-arabino-Hex-3-ulose 6-phosphate. Reaction R05338. No gene is listed for this step.
2. D-arabino-Hex-3-ulose 6-phosphate => D-Fructose 6-phosphate. Reaction R05339. No gene is listed for this step.
3. D-Fructose 6-phosphate => D-Fructose 1,6-bisphosphate. ATP + D-Fructose 6-phosphate <=> ADP + D-Fructose 1,6-bisphosphate (R00756, EC 2.7.1.11). Catalysed by 6-phosphofructokinase 1: pfkA (SAMEA4475696_0626).
4. D-Fructose 1,6-bisphosphate <=> D-Glyceraldehyde 3-phosphate. D-Fructose 1,6-bisphosphate <=> Glycerone phosphate + D-Glyceraldehyde 3-phosphate (R01068, EC 4.1.2.13). Catalysed by fructose-bisphosphate aldolase, class II: fba (SAMEA4475696_2374).

Further reactions
* Glycine => L-Serine. 5,10-Methylenetetrahydrofolate + Glycine + H2O <=> Tetrahydrofolate + L-Serine (R00945, EC 2.1.2.1). Catalysed by glycine hydroxymethyltransferase: glyA (SAMEA4475696_1013).
* 2-Phospho-D-glycerate <=> Phosphoenolpyruvate. 2-Phospho-D-glycerate <=> Phosphoenolpyruvate + H2O (R00658, EC 4.2.1.11). Catalysed by enolase 1/2/3: eno (SAMEA4475696_2162).
* Phosphoenolpyruvate => Oxaloacetate. Orthophosphate + Oxaloacetate <=> H2O + Phosphoenolpyruvate + CO2 (R00345, EC 4.1.1.31). Catalysed by phosphoenolpyruvate carboxylase: ppc (SAMEA4475696_1846).
* Oxaloacetate => (S)-Malate. (S)-Malate + NAD+ <=> Oxaloacetate + NADH + H+ (R00342, EC 1.1.1.37). Catalysed by malate dehydrogenase: mdh (SAMEA4475696_0760).
* Acetate <=> Acetyl phosphate. ATP + Acetate <=> ADP + Acetyl phosphate (R00315, EC 2.7.2.1). Catalysed by acetate kinase: ackA (SAMEA4475696_1538).
* Acetyl phosphate <=> Acetyl-CoA. Acetyl-CoA + Orthophosphate <=> CoA + Acetyl phosphate (R00230, EC 2.3.1.8). Catalysed by phosphate acetyltransferase: pta_1 (SAMEA4475696_0699), pta_3 (SAMEA4475696_1537).
* (2R)-3-Sulfolactate => 3-Sulfopyruvate. (2R)-3-Sulfolactate + NAD+ <=> 3-Sulfopyruvate + NADH + H+ (R07136, EC 1.1.1.37). Catalysed by malate dehydrogenase: mdh.
* L-Serine => 5,10-Methylenetetrahydromethanopterin. L-Serine + 5,6,7,8-Tetrahydromethanopterin <=> 5,10-Methylenetetrahydromethanopterin + Glycine + H2O (R09099, EC 2.1.2.1). Catalysed by glycine hydroxymethyltransferase: glyA.
* 2-Phospho-D-glycerate <=> 3-Phospho-D-glycerate (R01518, EC 5.4.2.11). Catalysed by 2,3-bisphosphoglycerate-dependent phosphoglycerate mutase: gpmA_1 (SAMEA4475696_0883).
* Formate => CO2. Formate + NAD+ <=> H+ + CO2 + NADH (R00519, EC 1.17.1.9). Catalysed by formate dehydrogenase major subunit: fdhA_1 (SAMEA4475696_0189), fdhA_2 (SAMEA4475696_0190); formate dehydrogenase iron-sulfur subunit: fdnH (SAMEA4475696_0188).

Other genes on the map
* acs (SAMEA4475696_0627): Acetyl-coenzyme

Name of this pathway: Methane metabolism - Dermatophilus congolensis
KEGG pathway dco00680
Class: Metabolism > Energy metabolism

Methane is metabolized principally by methanotrophs and methanogens in the global carbon cycle. Methanotrophs consume methane as the only source of carbon, while methanogens produce methane as a metabolic byproduct. Methylotrophs, which are microorganisms that can obtain energy for growth by oxidizing one-carbon compounds, such as methanol and methane, are situated between methanotrophs and methanogens. Methanogens can obtain energy for growth by converting a limited number of substrates to methane under anaerobic conditions. Three types of methanogenic pathways are known: CO2 to methane, methanol to methane, and acetate to methane. Methanogens use 2-mercaptoethanesulfonate (CoM; coenzyme M) as the terminal methyl carrier in methanogenesis and have four enzymes for CoM biosynthesis. Coenzyme B-Coenzyme M heterodisulfide reductase (Hdr), requiring for the final reaction steps of methanogenic pathway, is divided into two types: cytoplasmic HdrABC in most methanogens and membrane-bound HdrED in Methanosarcina species. In methanotrophs and methyltrophs methane is oxidized to form formaldehyde, which is at the diverging point for further oxidation to CO2 for energy source and assimilation for biosynthesis. There are three pathways that convert formaldehyde to C2 or C3 compounds: serine pathway, ribulose monophosphate pathway, and xylulose monophosphate pathway. The first two pathways are found in prokaryotes and the third is found in yeast. As a special case of methylotrophs, various amines can be used as carbon sources in trimethylamine metabolism.
